Phosphatidylinositol phosphate biosynthesis in Brevibacterium mcbrellneri ATCC 49030

Class: Phospholipid metabolism. Proteins placed by automatic annotation (unreviewed entries).

Member. Genes: HMPREF0183_1758 (D4YP98)
  a CDP-1,2-diacyl-sn-glycerol + 1D-myo-inositol 3-phosphate = a 1,2-diacyl-sn-glycero-3-phospho-(1D-myo-inositol-3-phosphate) + CMP + H(+) [RHEA:60504]
  1,2-di-(9Z-octadecenoyl)-sn-glycero-3-cytidine-5'-diphosphate + 1D-myo-inositol 3-phosphate = 1,2-di-(9Z-octadecenoyl)-sn-glycero-3-phospho-(1D-myo-inositol-3-phosphate) + CMP + H(+) [RHEA:61216]
